FoxO signaling pathway - Camelus dromedarius (Arabian camel)
KEGG pathway cdk04068
Organism: Camelus dromedarius (Arabian camel) (Eukaryotes > Animals > Mammals > Artiodactyla)
Derived from the reference map by orthology, which does not show that the pathway is active here.
Class: Environmental Information Processing > Signal transduction

## Interactions and regulation (reference wiring, genes placed by orthology)
  Key: -> activation, -| inhibition, => induced expression, =| repressed expression, --- binding, -+- dissociation, ..> indirect effect, -/- lost interaction, ... state change.
  TGFB1/TGFB2/TGFB3 -> TGFBR1/TGFBR2
  TGFBR1/TGFBR2 -> SMAD3
  ADP -> STK11
  STK11 -> PRKAA2 group (PRKAA2, PRKAA1, PRKAB2, PRKAB1, PRKAG3, PRKAG2, PRKAG1); FOXO1 group (FOXO1, FOXO3, FOXO4, FOXO6) (phosphorylation)
  PRKAA2 group -> FOXO1 group (phosphorylation)
  AMP -> STK11
  SMAD4 -> SMAD3
  MAPK10/MAPK8/MAPK9 -> FOXO1 group (phosphorylation)
  STK4 -> FOXO1 group (phosphorylation)
  NLK -| FOXO1 group (phosphorylation)
  IGF1 -> IGF1R
  IGF1R -> IRS1 group (IRS1, IRS2, IRS4, 105105271 [IRS3])
  IRS1 group -> PIK3CA group (PIK3CA, PIK3CB, PIK3CD, PIK3R1, PIK3R3, PIK3R2)
  PIK3CA group -> Phosphatidylinositol-3,4,5-trisphosphate
  Phosphatidylinositol-3,4,5-trisphosphate -> PDPK1
  PDPK1 -> CHUK/IKBKB; AKT2/AKT3/AKT1; SGK1/SGK2/SGK3 (phosphorylation)
  SGK1/SGK2/SGK3 -| FOXO1 group (phosphorylation)
  AKT2/AKT3/AKT1 -> CHUK/IKBKB (phosphorylation)
  AKT2/AKT3/AKT1 -| FOXO1 group (phosphorylation)
  CHUK/IKBKB -| FOXO1 group (phosphorylation)
  CHUK/IKBKB -| PTEN
  PTEN -| Phosphatidylinositol-3,4,5-trisphosphate (dephosphorylation)
  INS -> INSR
  INSR -> IRS1 group
  SETD7 -| FOXO1 group (methylation)
  L-Glutamate -> GRM1
  GRM1 --- HOMER1/HOMER2/HOMER3; AGAP2
  HOMER1/HOMER2/HOMER3 -> PIK3CA group (indirect effect)
  AGAP2 -> PIK3CA group (indirect effect)
  IL6 -> STAT3 (indirect effect)
  STAT3 -> FOXO1 group
  IL10 -> STAT3 (indirect effect)
  CSNK1E -> FOXO1 group (phosphorylation)
  MAPK11 group (MAPK11, MAPK12, MAPK13, MAPK14) -> FOXO1 group (phosphorylation)
  CDK2 -| FOXO1 group (phosphorylation)
  PRMT1 -> FOXO1 group (methylation)
  USP7 -| FOXO1 group
  FOXO1 group => CCNB1/CCNB2/CCNB3; CCND1/CCND2; CCNG2; CDKN2B; CDKN2D; CDKN1A; CDKN1B; RBL2; PLK1 group (PLK1, PLK2, PLK3, PLK4); GADD45G/GADD45A/GADD45B; FASLG; BCL2L11; TNFSF10; BCL6; BNIP3; ATG12; GABARAPL2/GABARAPL1/GABARAP; CAT; SOD2; ATM; PCK1/PCK2; G6PC1/G6PC2/G6PC3; IL7R; KLF2; S1PR1/S1PR4; RAG1/RAG2; FBXO25/FBXO32; DEPP1
  EGF -> EGFR
  EGFR -> GRB2
  GRB2 -> SOS2/SOS1
  SOS2/SOS1 -> HRAS/KRAS/NRAS
  HRAS/KRAS/NRAS -> BRAF/RAF1/ARAF
  BRAF/RAF1/ARAF -> MAP2K1/MAP2K2 (phosphorylation)
  MAP2K1/MAP2K2 -> MAPK1/MAPK3 (phosphorylation)
  MAPK1/MAPK3 -| FOXO1 group (phosphorylation)

## Genes
  PIK3CA (105085928): phosphatidylinositol 4,5-bisphosphate 3-kinase catalytic subunit alpha isoform [K00922; EC 2.7.1.153]
  PIK3CB (105086305): phosphatidylinositol 4,5-bisphosphate 3-kinase catalytic subunit beta isoform [K00922; EC 2.7.1.153]
  PIK3CD (105107003): phosphatidylinositol 4,5-bisphosphate 3-kinase catalytic subunit delta isoform [K00922; EC 2.7.1.153]
  G6PC1 (105090484): glucose-6-phosphatase isoform X1 [K01084; EC 3.1.3.9]
  G6PC2 (105091062): glucose-6-phosphatase 2 [K01084; EC 3.1.3.9]
  G6PC3 (105101050): glucose-6-phosphatase 3 isoform X1 [K01084; EC 3.1.3.9]
  PTEN (105088956): phosphatidylinositol 3,4,5-trisphosphate 3-phosphatase and dual-specificity protein phosphatase PTEN [K01110; EC 3.1.3.16, 3.1.3.48, 3.1.3.67]
  PCK1 (105098843): phosphoenolpyruvate carboxykinase, cytosolic [GTP] [K01596; EC 4.1.1.32]
  PCK2 (105102409): phosphoenolpyruvate carboxykinase [GTP], mitochondrial [K01596; EC 4.1.1.32]
  CDK2 (105086385): cyclin-dependent kinase 2 isoform X1 [K02206; EC 2.7.11.22]
  PIK3R1 (105084758): phosphatidylinositol 3-kinase regulatory subunit alpha isoform X1 [K02649]
  PIK3R3 (105092913): phosphatidylinositol 3-kinase regulatory subunit gamma isoform X2 [K02649]
  PIK3R2 (105101867): phosphatidylinositol 3-kinase regulatory subunit beta isoform X1 [K02649]
  HRAS (105105427): GTPase HRas isoform X1 [K02833]
  SOS2 (105091467): LOW QUALITY PROTEIN: son of sevenless homolog 2 [K03099]
  SOS1 (105103654): son of sevenless homolog 1 isoform X1 [K03099]
  CAT (105106806): catalase [K03781; EC 1.11.1.6]
  SKP2 (105086996): S-phase kinase-associated protein 2 isoform X1 [K03875]
  S1PR1 (105084879): sphingosine 1-phosphate receptor 1 [K04288]
  S1PR4 (105102670): sphingosine 1-phosphate receptor 4 [K04293]
  EGF (105089905): pro-epidermal growth factor isoform X1 [K04357]
  EGFR (105105749): LOW QUALITY PROTEIN: epidermal growth factor receptor [K04361; EC 2.7.10.1]
  GRB2 (105104642): growth factor receptor-bound protein 2 [K04364]
  BRAF (105091663): serine/threonine-protein kinase B-raf isoform X1 [K04365; EC 2.7.11.1]
  RAF1 (105093099): RAF proto-oncogene serine/threonine-protein kinase isoform X1 [K04366; EC 2.7.11.1]
  MAP2K1 (105093267): dual specificity mitogen-activated protein kinase kinase 1 [K04368; EC 2.7.12.2]
  MAP2K2 (105105302): dual specificity mitogen-activated protein kinase kinase 2 isoform X1 [K04369; EC 2.7.12.2]
  MAPK1 (105095214): mitogen-activated protein kinase 1 [K04371; EC 2.7.11.24]
  MAPK3 (105102769): mitogen-activated protein kinase 3 [K04371; EC 2.7.11.24]
  TGFBR2 (105087202): TGF-beta receptor type-2 [K04388; EC 2.7.11.30]
  FASLG (105092770): tumor necrosis factor ligand superfamily member 6 [K04389]
  GADD45G (105086406): growth arrest and DNA damage-inducible protein GADD45 gamma [K04402]
  GADD45A (105096626): growth arrest and DNA damage-inducible protein GADD45 alpha isoform X1 [K04402]
  GADD45B (105103609): growth arrest and DNA damage-inducible protein GADD45 beta [K04402]
  STK4 (105087816): serine/threonine-protein kinase 4 [K04411]
  MAPK10 (105091591): mitogen-activated protein kinase 10 isoform X4 [K04440; EC 2.7.11.24]
  MAPK8 (105094659): mitogen-activated protein kinase 8 isoform X1 [K04440; EC 2.7.11.24]
  MAPK9 (105100625): mitogen-activated protein kinase 9 isoform X1 [K04440; EC 2.7.11.24]
  MAPK11 (105090355): mitogen-activated protein kinase 11 [K04441; EC 2.7.11.24]
  MAPK12 (105090356): mitogen-activated protein kinase 12 isoform X1 [K04441; EC 2.7.11.24]
  MAPK13 (105101337): mitogen-activated protein kinase 13 isoform X2 [K04441; EC 2.7.11.24]
  MAPK14 (105101338): mitogen-activated protein kinase 14 isoform X1 [K04441; EC 2.7.11.24]
  AKT2 (105093393): RAC-beta serine/threonine-protein kinase isoform X1 [K04456; EC 2.7.11.1]
  AKT3 (105099264): RAC-gamma serine/threonine-protein kinase isoform X3 [K04456; EC 2.7.11.1]
  AKT1 (105104845): RAC-alpha serine/threonine-protein kinase isoform X1 [K04456; EC 2.7.11.1]
  CHUK (105084316): inhibitor of nuclear factor kappa-B kinase subunit alpha isoform X1 [K04467; EC 2.7.11.10]
  NLK (105088250): serine/threonine-protein kinase NLK isoform X1 [K04468; EC 2.7.11.24]
  EP300 (105091909): histone acetyltransferase p300 [K04498; EC 2.3.1.48]
  CREBBP (105099829): CREB-binding protein [K04498; EC 2.3.1.48]
  SMAD4 (105103392): mothers against decapentaplegic homolog 4 [K04501]
  CCND1 (105104393): LOW QUALITY PROTEIN: G1/S-specific cyclin-D1 [K04503]
  INS (116152037): insulin [K04526]
  INSR (105087555): insulin receptor isoform X1 [K04527; EC 2.7.10.1]
  SOD2 (105101763): superoxide dismutase 2 [K04564; EC 1.15.1.1]
  GRM1 (105092074): metabotropic glutamate receptor 1 [K04603]
  TGFBR1 (105086891): TGF-beta receptor type-1 isoform X1 [K04674; EC 2.7.11.30]
  CDKN2B (105092868): cyclin-dependent kinase 4 inhibitor B [K04685]
  STAT3 (105090458): signal transducer and activator of transcription 3 isoform X1 [K04692]
  TNFSF10 (105085942): tumor necrosis factor ligand superfamily member 10 [K04721]
  ATM (105096603): serine-protein kinase ATM isoform X1 [K04728; EC 2.7.11.1]
  IL7R (105087002): interleukin-7 receptor subunit alpha [K05072]
  IGF1R (105093441): insulin-like growth factor 1 receptor [K05087; EC 2.7.10.1]
  IL6 (105095065): interleukin-6 [K05405]
  IL10 (105098609): interleukin-10 [K05443]
  IGF1 (105097468): insulin-like growth factor I isoform X1 [K05459]
  CCNB1 (105084760): G2/mitotic-specific cyclin-B1 [K05868]
  PDPK1 (105099701): 3-phosphoinositide-dependent protein kinase 1 isoform X2 [K06276; EC 2.7.11.1]
  CDKN2D (105087685): cyclin-dependent kinase 4 inhibitor D [K06623]
  CDKN1B (105094245): cyclin-dependent kinase inhibitor 1B [K06624]
  CDKN1A (105101330): cyclin-dependent kinase inhibitor 1 isoform X2 [K06625]
  PLK1 (105094832): serine/threonine-protein kinase PLK1 [K06631; EC 2.7.11.21]
  MDM2 (105101086): E3 ubiquitin-protein ligase Mdm2 isoform X1 [K06643; EC 2.3.2.27]
  IRS2 (116157131): LOW QUALITY PROTEIN: insulin receptor substrate 2 [K07187]
  SLC2A4 (105103041): solute carrier family 2, facilitated glucose transporter member 4 [K07191]
  PRKAA2 (105092817): 5'-AMP-activated protein kinase catalytic subunit alpha-2 [K07198; EC 2.7.11.31]
  PRKAA1 (105106940): 5'-AMP-activated protein kinase catalytic subunit alpha-1 isoform X1 [K07198; EC 2.7.11.31]
  PRKAB2 (105089467): 5'-AMP-activated protein kinase subunit beta-2 isoform X1 [K07199]
  PRKAB1 (105104898): 5'-AMP-activated protein kinase subunit beta-1 isoform X1 [K07199]
  PRKAG3 (105096091): LOW QUALITY PROTEIN: 5'-AMP-activated protein kinase subunit gamma-3 [K07200]
  PRKAG2 (105098685): 5'-AMP-activated protein kinase subunit gamma-2 isoform X1 [K07200]
  PRKAG1 (105103784): 5'-AMP-activated protein kinase subunit gamma-1 isoform X2 [K07200]
  FOXO1 (105091004): LOW QUALITY PROTEIN: forkhead box protein O1 [K07201]
  IKBKB (105086448): inhibitor of nuclear factor kappa-B kinase subunit beta [K07209; EC 2.7.11.10]
  STK11 (105104114): serine/threonine-protein kinase STK11 isoform X1 [K07298; EC 2.7.11.1]
  KRAS (105100066): GTPase KRas isoform X1 [K07827]
  NRAS (105089630): GTPase NRas [K07828]
  ATG12 (105095367): ubiquitin-like protein ATG12 isoform X1 [K08336]
  GABARAPL2 (105084211): gamma-aminobutyric acid receptor-associated protein-like 2 isoform X1 [K08341]
  GABARAPL1 (105094216): gamma-aminobutyric acid receptor-associated protein-like 1 [K08341]
  GABARAP (105103045): gamma-aminobutyric acid receptor-associated protein [K08341]
  ARAF (105102848): serine/threonine-protein kinase A-Raf isoform X1 [K08845; EC 2.7.11.1]
  PLK2 (105084720): serine/threonine-protein kinase PLK2 [K08861; EC 2.7.11.21]
  PLK3 (105090883): serine/threonine-protein kinase PLK3 isoform X4 [K08862; EC 2.7.11.21]
  PLK4 (105087060): serine/threonine-protein kinase PLK4 isoform X3 [K08863; EC 2.7.11.21]
  CSNK1E (105091951): casein kinase I isoform X1 [K08960; EC 2.7.11.1]
  FOXG1 (105094195): LOW QUALITY PROTEIN: forkhead box protein G1 [K09385]
  FOXO3 (105097118): forkhead box protein O3 [K09408]
  CCNG2 (105091667): cyclin-G2 [K10146]
  CCND2 (105091327): LOW QUALITY PROTEIN: G1/S-specific cyclin-D2 [K10151]
  FBXO25 (105084397): F-box only protein 25 isoform X1 [K10305]
  FBXO32 (105096428): F-box only protein 32 [K10305]
  RAG1 (105106824): V(D)J recombination-activating protein 1 [K10628; EC 2.3.2.27]
  RAG2 (105106826): recombination-activating protein 2 [K10988]
  SIRT1 (105093901): LOW QUALITY PROTEIN: NAD-dependent protein deacetylase sirtuin-1 [K11411; EC 2.3.1.286]
  SETD7 (105087090): histone-lysine N-methyltransferase SETD7 isoform X1 [K11431; EC 2.1.1.364]
  PRMT1 (105100196): protein arginine N-methyltransferase 1 isoform X1 [K11434; EC 2.1.1.319]
  USP7 (105098596): ubiquitin carboxyl-terminal hydrolase 7 isoform X1 [K11838; EC 3.4.19.12]
  FOXO4 (105087980): forkhead box protein O4 [K12358]
  SGK1 (105096363): serine/threonine-protein kinase Sgk1 isoform X1 [K13302; EC 2.7.11.1]
  SGK2 (105087124): serine/threonine-protein kinase Sgk2 [K13303; EC 2.7.11.1]
  SGK3 (105095980): serine/threonine-protein kinase Sgk3 isoform X4 [K13304; EC 2.7.11.1]
  TGFB1 (105093367): transforming growth factor beta-1 proprotein isoform X1 [K13375]
  TGFB2 (105100091): transforming growth factor beta-2 proprotein isoform X1 [K13376]
  TGFB3 (105086078): transforming growth factor beta-3 proprotein [K13377]
  HOMER1 (105084828): homer protein homolog 1 isoform X1 [K15010]
  HOMER2 (105094723): homer protein homolog 2 isoform X1 [K15010]
  HOMER3 (105103708): homer protein homolog 3 [K15010]
  BNIP3 (105104574): BCL2/adenovirus E1B 19 kDa protein-interacting protein 3 [K15464]
  BCL6 (105085834): B-cell lymphoma 6 protein [K15618]
  IRS1 (105088301): insulin receptor substrate 1 [K16172]
  RBL2 (105097515): retinoblastoma-like protein 2 [K16332]
  BCL2L11 (105092985): bcl-2-like protein 11 isoform X6 [K16341]
  105105271: insulin receptor substrate 3 [K17445]
  IRS4 (105099556): LOW QUALITY PROTEIN: insulin receptor substrate 4 [K17446]
  KLF2 (105101825): LOW QUALITY PROTEIN: Krueppel-like factor 2 [K17845]
  FOXO6 (105105486): LOW QUALITY PROTEIN: forkhead box protein O6 [K17847]
  AGAP2 (105100355): LOW QUALITY PROTEIN: arf-GAP with GTPase, ANK repeat and PH domain-containing protein 2 [K17848]
  CCNB2 (105088978): G2/mitotic-specific cyclin-B2 [K21770]
  CCNB3 (105090090): G2/mitotic-specific cyclin-B3 [K21771]
  SMAD3 (105093274): mothers against decapentaplegic homolog 3 isoform X1 [K23605]
  DEPP1 (105084503): protein DEPP1 [K27679]
